# Nicotinate and nicotinamide metabolism - Moniliophthora perniciosa
KEGG pathway mpr00760
Organism: Moniliophthora perniciosa (Eukaryotes > Fungi > Basidiomycetes > Agaricomycetes)
Derived from the reference map by orthology, which does not show that the pathway is active here.
Class: Metabolism > Metabolism of cofactors and vitamins

Reactions:
- Deamino-NAD+ => NAD+. ATP + Deamino-NAD+ + L-Glutamine + H2O <=> AMP + Diphosphate + NAD+ + L-Glutamate (R00257, EC 6.3.5.1). Catalysed by NAD+ synthase (glutamine-hydrolysing): MPER_02744.
- Nicotinate D-ribonucleoside <=> Nicotinate. Nicotinate D-ribonucleoside + Orthophosphate <=> Nicotinate + alpha-D-Ribose 1-phosphate + H+ (R02295, EC 2.4.2.1). Catalysed by purine-nucleoside phosphorylase: MPER_05096.
- Deamino-NAD+ => Nicotinate D-ribonucleotide. Deamino-NAD+ + H2O <=> AMP + Nicotinate D-ribonucleotide (R03004, EC 3.6.1.22). Catalysed by NAD+ diphosphatase: MPER_04825.
- NAD+ => Nicotinamide D-ribonucleotide. NAD+ + H2O <=> AMP + Nicotinamide D-ribonucleotide (R00103, EC 3.6.1.22). Catalysed by NAD+ diphosphatase: MPER_04825.
- NAD+ => Nicotinamide. NAD+ + Histone N6-acetyl-L-lysine + H2O <=> Nicotinamide + Histone-L-lysine + O-Acetyl-ADP-ribose + H+ (R10633, EC 2.3.1.286). Catalysed by NAD-dependent protein deacetylase SIR2: MPER_12403.
- NAD+ => Nicotinamide. NAD+ + Protein N6-acetyl-L-lysine + H2O <=> Nicotinamide + Protein lysine + O-Acetyl-ADP-ribose + H+ (R10634, EC 2.3.1.286). Catalysed by NAD-dependent protein deacetylase SIR2: MPER_12403.
- Nicotinamide-beta-riboside <=> Nicotinamide. Nicotinamide-beta-riboside + Orthophosphate <=> Nicotinamide + alpha-D-Ribose 1-phosphate (R02294, EC 2.4.2.1). Catalysed by purine-nucleoside phosphorylase: MPER_05096.

Compounds on the reference map, across all species:
NAD+; NADP+; Pyruvate; Succinate; L-Aspartate; Glycerone phosphate; Fumarate; Nicotinamide; Propanoate; Succinate semialdehyde; Nicotinate; 4-Aminobutanoate; Nicotinamide D-ribonucleotide; Nicotine; Deamino-NAD+; 2,3-Dimethylmaleate; 6-Hydroxynicotinate; (S)-6-Hydroxynicotine; 2,5-Dihydroxypyridine; Nicotinate D-ribonucleotide; 6-Hydroxypseudooxynicotine; Maleic acid; Maleamate; Methylitaconate; 1-Methylnicotinamide; 2-Methyleneglutarate; (R)-6-Hydroxynicotine; 2,6-Dihydroxypyridine; Nicotinamide-beta-riboside; 2,3,6-Trihydroxypyridine; (2R,3S)-2,3-Dimethylmalate; Quinolinate; 6-Oxo-1,4,5,6-tetrahydronicotinate; Nicotinurate; Iminoaspartate; Nicotinate D-ribonucleoside; N1-Methyl-2-pyridone-5-carboxamide; N1-Methyl-4-pyridone-5-carboxamide; 1-Methylpyrrolinium; 2,6-Dihydroxynicotinate; 2,6-Dihydroxypseudooxynicotine; 4-Methylaminobutyrate; 2,6-Dihydroxy-N-methylmyosmine; Blue pigment; 2-Formylglutarate; (R)-Nicotine; (S)-2-(Hydroxymethyl)glutarate; N-Formylmaleamic acid; 4-Oxo-1-(3-pyridyl)-1-butanone; 3-Succinoylpyridine; 6-Hydroxy-3-succinoylpyridine; Pseudooxynicotine; 3,3'-Bipyridine-2,2',5,5',6,6'-hexol; 5-(N-Methyl-4,5-dihydro-1H-pyrrol-2-yl)pyridin-2-ol; N-Methylmyosmine

Related pathways:
- Citrate cycle (TCA cycle); Alanine, aspartate and glutamate metabolism; Tryptophan metabolism; Pyruvate metabolism
